Glycine cleavage in Cellvibrio japonicus Ueda107

Genome GCF_000019225.1 (Gammaproteobacteria); 5 of 5 orthologous groups present.

- GcvP1, Glycine cleavage system protein P (pyridoxal-binding), N-terminal domain (COG0403; EC 1.4.4.2): CJA_RS05205 (WP_012486709.1, 969 aa)
- GcvP2, Glycine cleavage system protein P (pyridoxal-binding), C-terminal domain (COG1003; EC 1.4.4.2): CJA_RS05205 (WP_012486709.1, 969 aa)
- GcvT, Glycine cleavage system protein T (aminomethyltransferase) (COG0404; EC 2.1.2.10): CJA_RS02070 (WP_012486103.1, 371 aa)
- GcvH, Glycine cleavage system protein H (lipoate-binding) (COG0509): CJA_RS02065 (WP_012486102.1, 130 aa)
- Lpd, Dihydrolipoyl dehydrogenase (COG1249; EC 1.8.1.4): CJA_RS07355 (WP_012487137.1, 479 aa), CJA_RS08635 (WP_012487392.1, 465 aa), CJA_RS17220 (WP_012489148.1, 473 aa)
